EMBL GEMs Streptomyces violens NRRL ISP 5597: Murein Biosynthesis
Organism: Streptomyces violens NRRL ISP 5597
12 reactions and 8 genes.
The model file names no subsystems; reactions are grouped by the subsystem or pathway that their identifiers have in BiGG, VMH, KEGG or MetaCyc, so a group may be only a fragment of its pathway.

1. N-Acetylneuraminate pyruvate-lyase, EC 2.5.1.56
   N-Acetyl-D-mannosamine + H2O + Phosphoenolpyruvate => N-Acetylneuraminate + Phosphate  (cytosol)
   Genes: WP_030254079.1

2. Murein D,D-carboxypeptidase (murein5p3p) (periplasm), EC 3.4.16.4
   H2O + Two linked disacharide pentapeptide and tripeptide murein units (uncrosslinked, middle of chain) => D-Alanine + Two linked disacharide tetrapeptide and tripeptide murein units (uncrosslinked, middle of chain)  (periplasm)
   Genes: WP_030260329.1 or WP_037958470.1

3. Murein L,D-carboxypeptidase (murein4p3p) (periplasm), EC 3.4.17.13
   H2O + Two linked disacharide tetrapeptide and tripeptide murein units (uncrosslinked, middle of chain) => D-Alanine + Two linked disacharide tripeptide murein units (uncrosslinked, middle of chain)  (periplasm)

4. Murein polymerizing transglycosylase
   2 Undecaprenyl-diphospho-N-acetylmuramoyl-(N-acetylglucosamine)-L-ala-D-glu-meso-2,6-diaminopimeloyl-D-ala-D-ala [cytosol] => 2 H+ [cytosol] + 2 Undecaprenyl diphosphate [cytosol] + Two linked disacharide pentapeptide murein units (uncrosslinked, middle of chain) [periplasm]
   Genes: WP_030250209.1 or WP_030257035.1 or WP_030260088.1

5. Murein crosslinking transpeptidase 1A:(A2pm->D-ala) (periplasm)
   Two linked disacharide pentapeptide murein units (uncrosslinked, middle of chain) => D-Alanine + Two disacharide linked murein units, pentapeptide crosslinked tetrapeptide (A2pm->D-ala) (middle of chain)  (periplasm)
   Genes: WP_030249650.1 or WP_030250209.1 or WP_030259360.1

6. Murein D,D-carboxypeptidase (murein5px4p) (periplasm), EC 3.4.16.4
   H2O + Two disacharide linked murein units, pentapeptide crosslinked tetrapeptide (A2pm->D-ala) (middle of chain) => D-Alanine + Two disacharide linked murein units, tetrapeptide corsslinked tetrapeptide (A2pm->D-ala) (middle of chain)  (periplasm)
   Genes: WP_030260329.1 or WP_037958470.1

7. Murein crosslinking transpeptidase 1B:(A2pm->A2pm) (periplasm)
   Two linked disacharide pentapeptide murein units (uncrosslinked, middle of chain) => D-Alanyl-D-alanine + Two disacharide linked murein units, pentapeptide corsslinked tripeptide (A2pm->A2pm) (middle of chain)  (periplasm)
   Genes: WP_030249650.1 or WP_030250209.1 or WP_030259360.1

8. Murein D,D-carboxypeptidase (murein5p5p) (periplasm), EC 3.4.16.4
   H2O + Two linked disacharide pentapeptide murein units (uncrosslinked, middle of chain) => D-Alanine + Two linked disacharide pentapeptide and tetrapeptide murein units (uncrosslinked, middle of chain)  (periplasm)
   Genes: WP_030260329.1 or WP_037958470.1

9. Murein D,D-carboxypeptidase (murein5p4p) (periplasm), EC 3.4.16.4
   H2O + Two linked disacharide pentapeptide and tetrapeptide murein units (uncrosslinked, middle of chain) => D-Alanine + Two linked disacharide tetrapeptide murein units (uncrosslinked, middle of chain)  (periplasm)
   Genes: WP_030260329.1 or WP_037958470.1

10. Murein polymerizing transglycosylase 2 (three linked units)
   Undecaprenyl-diphospho-N-acetylmuramoyl-(N-acetylglucosamine)-L-ala-D-glu-meso-2,6-diaminopimeloyl-D-ala-D-ala [cytosol] + Two linked disacharide pentapeptide murein units (uncrosslinked, middle of chain) [periplasm] => H+ [cytosol] + Undecaprenyl diphosphate [cytosol] + Three linked disacharide pentapeptide murein units (uncrosslinked, middle of chain) [periplasm]
   Genes: WP_030250209.1

11. Murein crosslinking transpeptidase 1A:(A2pm->D-ala) (periplasm)
   Three linked disacharide pentapeptide murein units (uncrosslinked, middle of chain) => 2 D-Alanine + Three disacharide linked murein units (pentapeptide crosslinked tetrapeptide (A2pm->D-ala) tetrapeptide corsslinked tetrapeptide (A2pm->D-ala)) (middle of chain)  (periplasm)
   Genes: WP_030249650.1 or WP_030250209.1 or WP_030259360.1

12. Murein D,D-carboxypeptidase (murein5px4px4p) (periplasm), EC 3.4.16.4
   H2O + Three disacharide linked murein units (pentapeptide crosslinked tetrapeptide (A2pm->D-ala) tetrapeptide corsslinked tetrapeptide (A2pm->D-ala)) (middle of chain) => D-Alanine + Three disacharide linked murein units (tetrapeptide crosslinked tetrapeptide (A2pm->D-ala) & tetrapeptide corsslinked tetrapeptide (A2pm->D-ala)) (middle of chain)  (periplasm)
   Genes: WP_030260329.1 or WP_037958470.1